L-threonine biosynthesis in Aspergillus leporis

Class: Amino-acid biosynthesis. Proteins placed by automatic annotation (unreviewed entries).

Sub-pathway: L-threonine from L-aspartate
Step 3 of 5: homoserine dehydrogenase (EC 1.1.1.3). Genes: BDV29DRAFT_159779 (A0A5N5WRG1), BDV29DRAFT_29451 (A0A5N5WSM8)
  L-homoserine + NADP(+) = L-aspartate 4-semialdehyde + NADPH + H(+) [RHEA:15761]
Step 4 of 5: homoserine kinase (EC 2.7.1.39). Genes: BDV29DRAFT_167131 (A0A5N5XG26)
  L-homoserine + ATP = O-phospho-L-homoserine + ADP + H(+) [RHEA:13985]
